Lipoprotein biosynthesis (diacylglyceryl transfer) in Pseudarthrobacter sulfonivorans

Class: Protein modification. Proteins placed by automatic annotation (unreviewed entries).

Member: phosphatidylglycerol--prolipoprotein diacylglyceryl transferase (EC 2.5.1.145). Genes: lgt (AU252_01920, A0A0U3QEY2)
  L-cysteinyl-[prolipoprotein] + a 1,2-diacyl-sn-glycero-3-phospho-(1'-sn-glycerol) = an S-1,2-diacyl-sn-glyceryl-L-cysteinyl-[prolipoprotein] + sn-glycerol 1-phosphate + H(+) [RHEA:56712]
